Organism: Thauera MZ1T, genome GCF_000021765.1 (Betaproteobacteria); 4 of 7 orthologous groups of one pathway present.

- Dcd, dCTP deaminase (COG0717; EC 3.5.4.13): TMZ1T_RS07830 (WP_004312328.1, 188 aa)
  dCTP + H2O + H(+) = dUTP + NH4(+)
- Dut, dUTP pyrophosphatase (dUTPase) (COG0756; EC 3.6.1.23): TMZ1T_RS06150 (WP_004310222.1, 149 aa)
  dUTP + H2O = dUMP + diphosphate + H(+)
- ThyA, Thymidylate synthase (COG0207; EC 2.1.1.45): TMZ1T_RS07845 (WP_004312322.1, 264 aa)
  dUMP + (6R)-5,10-methylene-5,6,7,8-tetrahydrofolate = 7,8-dihydrofolate + dTMP
- Tmk, Thymidylate kinase (COG0125; EC 2.7.4.9): TMZ1T_RS11915 (WP_004327763.1, 233 aa)
  dTMP + ATP = dTDP + ADP
Not found in this genome: NrdD (COG1328), Dut2 (COG4508), ThyX (COG1351)

Pathway or system: Thymidylate biosynthesis.
